Protoporphyrin-IX biosynthesis in Duffyella gerundensis

Class: Porphyrin-containing compound metabolism. Proteins placed by automatic annotation (unreviewed entries).

Sub-pathway: 5-aminolevulinate from L-glutamyl-tRNA(Glu)
Step 1 of 2: glutamyl-tRNA reductase (EC 1.2.1.70). Genes: hemA (EM595_1605, A0A0U5L1Z5)
  (S)-4-amino-5-oxopentanoate + tRNA(Glu) + NADP(+) = L-glutamyl-tRNA(Glu) + NADPH + H(+) [RHEA:12344]
Step 2 of 2: glutamate-1-semialdehyde 2,1-aminomutase (EC 5.4.3.8). Genes: hemL (EM595_0792, A0A0U5GII7)
  (S)-4-amino-5-oxopentanoate = 5-aminolevulinate [RHEA:14265]

Sub-pathway: coproporphyrinogen-III from 5-aminolevulinate
Step 1 of 4: porphobilinogen synthase (EC 4.2.1.24). Genes: hemB (EM595_0238, A0A0U5KZZ8)
  2 5-aminolevulinate = porphobilinogen + 2 H2O + H(+) [RHEA:24064]
Step 2 of 4: hydroxymethylbilane synthase (EC 2.5.1.61). Genes: hemC (EM595_3321, A0A0U5L8W8)
  4 porphobilinogen + H2O = hydroxymethylbilane + 4 NH4(+) [RHEA:13185]
Step 3 of 4: uroporphyrinogen-III synthase (EC 4.2.1.75). Genes: hemD (EM595_3322, A0A0U5GRG7)
  hydroxymethylbilane = uroporphyrinogen III + H2O [RHEA:18965]
Step 4 of 4: uroporphyrinogen decarboxylase (EC 4.1.1.37). Genes: hemE (EM595_3242, A0A0U5GR91)
  uroporphyrinogen III + 4 H(+) = coproporphyrinogen III + 4 CO2 [RHEA:19865]

Sub-pathway: protoporphyrinogen-IX from coproporphyrinogen-III (AdoMet route)
Step 1 of 1: coproporphyrinogen dehydrogenase (EC 1.3.98.3). Genes: hemN (EM595_0028, A0A0U5KWE8)
  coproporphyrinogen III + 2 S-adenosyl-L-methionine = protoporphyrinogen IX + 2 5'-deoxyadenosine + 2 L-methionine + 2 CO2 [RHEA:15425]

Sub-pathway: protoporphyrinogen-IX from coproporphyrinogen-III (O2 route)
Step 1 of 1: coproporphyrinogen oxidase (EC 1.3.3.3). Genes: hemF (EM595_2621, A0A0U5GP95)
  coproporphyrinogen III + O2 + 2 H(+) = protoporphyrinogen IX + 2 CO2 + 2 H2O [RHEA:18257]

Sub-pathway: protoporphyrin-IX from protoporphyrinogen-IX
Step 1 of 1: protoporphyrinogen IX dehydrogenase (quinone) (EC 1.3.5.3). Genes: hemG (EM595_3279, A0A0U5L9V1)
  protoporphyrinogen IX + 3 a ubiquinone = protoporphyrin IX + 3 a ubiquinol [RHEA:63936]
  protoporphyrinogen IX + 3 a menaquinone = protoporphyrin IX + 3 a menaquinol [RHEA:27409]
  protoporphyrinogen IX + 3 a quinone = protoporphyrin IX + 3 a quinol [RHEA:65032]
